UDP-N-acetyl-alpha-D-glucosamine biosynthesis in Pseudothermotoga thermarum DSM 5069

Class: Nucleotide-sugar biosynthesis. Proteins placed by automatic annotation (unreviewed entries).

Sub-pathway: UDP-N-acetyl-alpha-D-glucosamine from N-acetyl-alpha-D-glucosamine 1-phosphate
Step 1 of 1: UDP-N-acetylglucosamine diphosphorylase (EC 2.7.7.23); glucosamine-1-phosphate N-acetyltransferase (EC 2.3.1.157). Genes: glmU (Theth_0836, F7YY99)
  N-acetyl-alpha-D-glucosamine 1-phosphate + UTP + H(+) = UDP-N-acetyl-alpha-D-glucosamine + diphosphate [RHEA:13509]
  alpha-D-glucosamine 1-phosphate + acetyl-CoA = N-acetyl-alpha-D-glucosamine 1-phosphate + CoA + H(+) [RHEA:13725]
